Protoheme biosynthesis in Paracoccus sulfuroxidans

Class: Porphyrin-containing compound metabolism. Proteins placed by automatic annotation (unreviewed entries).

Sub-pathway: protoheme from protoporphyrin-IX
Step 1 of 1: protoporphyrin ferrochelatase (EC 4.98.1.1); coproporphyrin ferrochelatase (EC 4.99.1.9). Genes: hemH (IQ24_01268, A0A562NV52)
  heme b + 2 H(+) = protoporphyrin IX + Fe(2+) [RHEA:22584]
  Fe-coproporphyrin III + 2 H(+) = coproporphyrin III + Fe(2+) [RHEA:49572]
